Organism: Tsukamurella paurometabola DSM 20162. Proteins placed by automatic annotation (unreviewed entries).

Sub-pathway: FMN from riboflavin (ATP route)
Step 1 of 1: riboflavin kinase (EC 2.7.1.26); FAD synthase (EC 2.7.7.2). Genes: Tpau_1733 (D5UM71)
  riboflavin + ATP = FMN + ADP + H(+) [RHEA:14357]
  FMN + ATP + H(+) = FAD + diphosphate [RHEA:17237]

Pathway: FMN biosynthesis (cofactor biosynthesis) in Tsukamurella paurometabola DSM 20162.
